Nicotinate and nicotinamide metabolism - Hymenobacter nivis
KEGG pathway hnv00760
Organism: Hymenobacter nivis (Prokaryotes > Bacteria > Bacteroidota > Hymenobacter)
The steps and any description are KEGG's general ones. This genome's genes are matched to them by orthology.
Only part of this genome's gene assignments is listed here.
Class: Metabolism > Metabolism of cofactors and vitamins

Reactions
  Quinolinate => Nicotinate D-ribonucleotide. Nicotinate D-ribonucleotide + Diphosphate + CO2 <=> Quinolinate + 5-Phospho-alpha-D-ribose 1-diphosphate (R03348, EC 2.4.2.19). Catalysed by nicotinate-nucleotide pyrophosphorylase (carboxylating): nadC (DDQ68_15820).
  Deamino-NAD+ => NAD+. ATP + Deamino-NAD+ + L-Glutamine + H2O <=> AMP + Diphosphate + NAD+ + L-Glutamate (R00257, EC 6.3.5.1). Catalysed by NAD+ synthase (glutamine-hydrolysing): nadE (DDQ68_19945).
  Succinate semialdehyde => Succinate. Succinate semialdehyde + NAD+ + H2O <=> Succinate + NADH + H+ (R00713, EC 1.2.1.16). Catalysed by succinate-semialdehyde dehydrogenase / glutarate-semialdehyde dehydrogenase: DDQ68_05345.
  Succinate semialdehyde => Succinate. Succinate semialdehyde + NADP+ + H2O <=> Succinate + NADPH + H+ (R00714, EC 1.2.1.16, 1.2.1.79). Catalysed by succinate-semialdehyde dehydrogenase / glutarate-semialdehyde dehydrogenase: DDQ68_05345.
  Nicotinate D-ribonucleoside <=> Nicotinate. Nicotinate D-ribonucleoside + Orthophosphate <=> Nicotinate + alpha-D-Ribose 1-phosphate + H+ (R02295, EC 2.4.2.1). Catalysed by purine-nucleoside phosphorylase: DDQ68_21430.
  Nicotinamide-beta-riboside <=> Nicotinamide. Nicotinamide-beta-riboside + Orthophosphate <=> Nicotinamide + alpha-D-Ribose 1-phosphate (R02294, EC 2.4.2.1). Catalysed by purine-nucleoside phosphorylase: DDQ68_21430.

Modules complete in this genome
  NAD biosynthesis, tryptophan => quinolinate => NAD (M00912)
